Cysteine biosynthesis in Nitrospira defluvii

Genome GCA_000196815.1 (Other_Bacteria); 6 of 8 orthologous groups present.

- CysN, Sulfate adenylyltransferase large subunit (COG2895; EC 2.7.7.4): NIDE0411 (CBK40188.1, 626 aa)
  sulfate + ATP + H(+) = adenosine 5'-phosphosulfate + diphosphate
- CysC, Adenylylsulfate kinase (COG0529; EC 2.7.1.25): NIDE0411 (CBK40188.1, 626 aa), NIDE3008 (CBK42704.1, 180 aa), NIDE3769 (CBK43445.1, 179 aa)
  adenosine 5'-phosphosulfate + ATP = 3'-phosphoadenylyl sulfate + ADP + H(+)
- CysH, Phosphoadenylyl sulfate (PAPS) reductase (COG0175; EC 1.8.4.8): NIDE0408 (CBK40185.1, 240 aa), NIDE0410 (CBK40187.1, 265 aa)
  [thioredoxin]-disulfide + sulfite + adenosine 3',5'-bisphosphate + 2 H(+) = [thioredoxin]-dithiol + 3'-phosphoadenylyl sulfate
- CysI, Sulfite reductase beta subunit (hemoprotein) (COG0155; EC 1.8.1.2): NIDE0407 (CBK40184.1, 847 aa), NIDE1367 (CBK41117.1, 531 aa)
  hydrogen sulfide + 3 NADP(+) + 3 H2O = sulfite + 3 NADPH + 4 H(+)
- CysE, Serine acetyltransferase (COG1045; EC 2.3.1.30): NIDE2398 (CBK42108.1, 150 aa), NIDE2689 (CBK42395.1, 235 aa), NIDE2975 (CBK42671.1, 216 aa), NIDE3328 (CBK43016.1, 192 aa)
  L-serine + acetyl-CoA = O-acetyl-L-serine + CoA
- CysK, Cysteine synthase (COG0031; EC 2.5.1.47): NIDE1821 (CBK41550.1, 309 aa)
  O-acetyl-L-serine + hydrogen sulfide = L-cysteine + acetate
Not found in this genome: MET3 (COG2046), CysJ (COG0369)
